UDP-alpha-D-glucuronate biosynthesis in Astyanax mexicanus

Class: Nucleotide-sugar biosynthesis. Proteins placed by automatic annotation (unreviewed entries).

Sub-pathway: UDP-alpha-D-glucuronate from UDP-alpha-D-glucose
Step 1 of 1: UDP-glucose 6-dehydrogenase (EC 1.1.1.22). Genes: ENSAMXG00000021654.2 (W5LQK5)
  UDP-alpha-D-glucose + 2 NAD(+) + H2O = UDP-alpha-D-glucuronate + 2 NADH + 3 H(+) [RHEA:23596]
